A KEGG organism pathway
Organism: Flavobacterium anhuiense (Prokaryotes > Bacteria > Bacteroidota > Flavobacterium)
Genes are placed on KEGG's reference pathway by orthology. The organism may not use every step.

[Genes]
* htpG (BB050_02254): Chaperone protein HtpG [K04079]
* hspA (BB050_03446): Spore protein SP21 [K13993]

This pathway is Protein processing in endoplasmic reticulum - Flavobacterium anhuiense.
KEGG pathway fjg04141
Class: Genetic Information Processing > Folding, sorting and degradation
